# Nitrotoluene degradation - Spirosoma aureum
KEGG pathway spib00633
Organism: Spirosoma aureum (Prokaryotes > Bacteria > Bacteroidota > Spirosoma)
Derived from the reference map by orthology, which does not show that the pathway is active here.
Class: Metabolism > Xenobiotics biodegradation and metabolism

## Reactions
- Trinitrotoluene => 4-Hydroxylamino-2,6-dinitrotoluene. Trinitrotoluene + 2 NADPH + 2 H+ <=> 4-Hydroxylamino-2,6-dinitrotoluene + 2 NADP+ + H2O (R08014, EC 1.-.-.-). Catalysed by N-ethylmaleimide reductase: G8759_11035, G8759_15155.
- Trinitrotoluene => 4-Hydroxylamino-2,6-dinitrotoluene. Trinitrotoluene + 2 NADH + 2 H+ <=> 4-Hydroxylamino-2,6-dinitrotoluene + 2 NAD+ + H2O (R08017, EC 1.-.-.-). Catalysed by N-ethylmaleimide reductase: G8759_11035, G8759_15155.
- Trinitrotoluene => 2-Hydroxylamino-4,6-dinitrotoluene. Trinitrotoluene + 2 NADH + 2 H+ <=> 2-Hydroxylamino-4,6-dinitrotoluene + 2 NAD+ + H2O (R08042, EC 1.-.-.-). Catalysed by N-ethylmaleimide reductase: G8759_11035, G8759_15155.
